3-deoxy-D-manno-octulosonate biosynthesis in Flavobacterium piscinae

Class: Carbohydrate biosynthesis. Proteins placed by automatic annotation (unreviewed entries).

Sub-pathway: 3-deoxy-D-manno-octulosonate from D-ribulose 5-phosphate
Step 2 of 3: 3-deoxy-8-phosphooctulonate synthase (EC 2.5.1.55). Genes: EQG68_08540 (A0A4Q1KP73)
  D-arabinose 5-phosphate + phosphoenolpyruvate + H2O = 3-deoxy-alpha-D-manno-2-octulosonate-8-phosphate + phosphate [RHEA:14053]
